A KEGG organism pathway
Organism: Candidatus Blochmanniella vafra (Prokaryotes > Bacteria > Enterobacteria > Blochmanniella)
Genes are placed on KEGG's reference pathway by orthology. The organism may not use every step.

## Reaction sequence 1 (genes listed for only part of it)
1) D-Glyceraldehyde 3-phosphate + Pyruvate <=> 1-Deoxy-D-xylulose 5-phosphate. Pyruvate + D-Glyceraldehyde 3-phosphate <=> 1-Deoxy-D-xylulose 5-phosphate + CO2 (R05636, EC 2.2.1.7). Catalysed by 1-deoxy-D-xylulose-5-phosphate synthase: dxs (BVAF_239).
2) 1-Deoxy-D-xylulose 5-phosphate => 2-C-Methyl-D-erythritol 4-phosphate. 2-C-Methyl-D-erythritol 4-phosphate + NADP+ <=> 1-Deoxy-D-xylulose 5-phosphate + NADPH + H+ (R05688, EC 1.1.1.267). Catalysed by 1-deoxy-D-xylulose-5-phosphate reductoisomerase: dxr (BVAF_278).
3) 2-C-Methyl-D-erythritol 4-phosphate => 4-(Cytidine 5'-diphospho)-2-C-methyl-D-erythritol. 2-C-Methyl-D-erythritol 4-phosphate + CTP <=> 4-(Cytidine 5'-diphospho)-2-C-methyl-D-erythritol + Diphosphate (R05633, EC 2.7.7.60). Catalysed by 2-C-methyl-D-erythritol 4-phosphate cytidylyltransferase: ispD (BVAF_167).
4) 4-(Cytidine 5'-diphospho)-2-C-methyl-D-erythritol => 2-Phospho-4-(cytidine 5'-diphospho)-2-C-methyl-D-erythritol. 4-(Cytidine 5'-diphospho)-2-C-methyl-D-erythritol + ATP <=> 2-Phospho-4-(cytidine 5'-diphospho)-2-C-methyl-D-erythritol + ADP (R05634, EC 2.7.1.148). Catalysed by 4-diphosphocytidyl-2-C-methyl-D-erythritol kinase: ispE (BVAF_349).
5) 2-Phospho-4-(cytidine 5'-diphospho)-2-C-methyl-D-erythritol => 2-C-Methyl-D-erythritol 2,4-cyclodiphosphate. 2-Phospho-4-(cytidine 5'-diphospho)-2-C-methyl-D-erythritol <=> 2-C-Methyl-D-erythritol 2,4-cyclodiphosphate + CMP (R05637, EC 4.6.1.12). Catalysed by 2-C-methyl-D-erythritol 2,4-cyclodiphosphate synthase: ispF (BVAF_168).
6) 2-C-Methyl-D-erythritol 2,4-cyclodiphosphate => 1-Hydroxy-2-methyl-2-butenyl 4-diphosphate. 2-C-Methyl-D-erythritol 2,4-cyclodiphosphate + 2 Reduced ferredoxin <=> 1-Hydroxy-2-methyl-2-butenyl 4-diphosphate + H2O + 2 Oxidized ferredoxin (R08689, EC 1.17.7.1). Catalysed by (E)-4-hydroxy-3-methylbut-2-enyl-diphosphate synthase: ispG (BVAF_533). Alternatively: 1-Hydroxy-2-methyl-2-butenyl 4-diphosphate + H2O + Oxidized flavodoxin <=> 2-C-Methyl-D-erythritol 2,4-cyclodiphosphate + Reduced flavodoxin (R10859, EC 1.17.7.3). Catalysed by (E)-4-hydroxy-3-methylbut-2-enyl-diphosphate synthase: ispG.
7) 1-Hydroxy-2-methyl-2-butenyl 4-diphosphate => Isopentenyl diphosphate. 1-Hydroxy-2-methyl-2-butenyl 4-diphosphate + 2 Reduced ferredoxin + 2 H+ <=> Isopentenyl diphosphate + 2 Oxidized ferredoxin + H2O (R05884, EC 1.17.7.4). Catalysed by 4-hydroxy-3-methylbut-2-en-1-yl diphosphate reductase: ispH (BVAF_121).
8) Isopentenyl diphosphate <=> Dimethylallyl diphosphate. Reaction R01123. No gene is listed for this step.

## Further reactions
trans-Anhydromevalonate 5-phosphate => Isopentenyl phosphate. trans-Anhydromevalonate 5-phosphate <=> Isopentenyl phosphate + CO2 (R12895, EC 4.1.1.126). Catalysed by flavin prenyltransferase: ubiX (BVAF_378).
1-Hydroxy-2-methyl-2-butenyl 4-diphosphate => Dimethylallyl diphosphate. Dimethylallyl diphosphate + 2 Oxidized ferredoxin + H2O <=> 1-Hydroxy-2-methyl-2-butenyl 4-diphosphate + 2 Reduced ferredoxin + 2 H+ (R08210, EC 1.17.7.4). Catalysed by 4-hydroxy-3-methylbut-2-en-1-yl diphosphate reductase: ispH.
trans,trans-Farnesyl diphosphate => di-trans,poly-cis-Undecaprenyl diphosphate. trans,trans-Farnesyl diphosphate + 8 Isopentenyl diphosphate <=> di-trans,poly-cis-Undecaprenyl diphosphate + 8 Diphosphate (R06447, EC 2.5.1.31). Catalysed by undecaprenyl diphosphate synthase: uppS (BVAF_279).
trans,trans-Farnesyl diphosphate => all-trans-Octaprenyl diphosphate. trans,trans-Farnesyl diphosphate + 5 Isopentenyl diphosphate <=> all-trans-Octaprenyl diphosphate + 5 Diphosphate (R09248, EC 2.5.1.90). Catalysed by octaprenyl-diphosphate synthase: ispB (BVAF_092).

The pathway described above: Terpenoid backbone biosynthesis - Candidatus Blochmanniella vafra
KEGG pathway bva00900
Class: Metabolism > Metabolism of terpenoids and polyketides

Terpenoids, also known as isoprenoids, are a large class of natural products consisting of isoprene (C5) units. There are two biosynthetic pathways, the mevalonate pathway and the non-mevalonate pathway or the MEP/DOXP pathway, for the terpenoid building blocks: isopentenyl diphosphate (IPP) and dimethylallyl diphosphate (DMAPP). The action of prenyltransferases then generates higher-order building blocks: geranyl diphosphate (GPP), farsenyl diphosphate (FPP), and geranylgeranyl diphosphate (GGPP), which are the precursors of monoterpenoids (C10), sesquiterpenoids (C15), and diterpenoids (C20), respectively. Condensation of these building blocks gives rise to the precursors of sterols (C30) and carotenoids (C40). The MEP/DOXP pathway is absent in higher animals and fungi, but in green plants the MEP/DOXP and mevalonate pathways co-exist in separate cellular compartments. The MEP/DOXP pathway, operating in the plastids, is responsible for the formation of essential oil monoterpenes and linalyl acetate, some sesquiterpenes, diterpenes, and carotenoids and phytol. The mevalonate pathway, operating in the cytosol, gives rise to triterpenes, sterols, and most sesquiterpenes.
